Organism: Gossypium aridum. Proteins placed by automatic annotation (unreviewed entries).

Sub-pathway: (R)-pantoate from 3-methyl-2-oxobutanoate
Step 1 of 2: 3-methyl-2-oxobutanoate hydroxymethyltransferase (EC 2.1.2.11). Genes: Goari_011063 (A0A7J8WW60), Goari_011064 (A0A7J8WW66), Goari_011941 (A0A7J8WZC4)
  (6R)-5,10-methylene-5,6,7,8-tetrahydrofolate + 3-methyl-2-oxobutanoate + H2O = 2-dehydropantoate + (6S)-5,6,7,8-tetrahydrofolate [RHEA:11824]

Sub-pathway: (R)-pantothenate from (R)-pantoate and beta-alanine
Step 1 of 1: pantoate--beta-alanine ligase (AMP-forming) (EC 6.3.2.1). Genes: Goari_016598 (A0A7J8WJF8)
  (R)-pantoate + beta-alanine + ATP = (R)-pantothenate + AMP + diphosphate + H(+) [RHEA:10912]

Pathway: (R)-pantothenate biosynthesis (cofactor biosynthesis) in Gossypium aridum.
